AGORA2 Flavobacterium cheniae CGMCC 16844: Valine, leucine, and isoleucine metabolism
Organism: Flavobacterium cheniae CGMCC 16844
33 reactions and 21 genes.

- (R)-2,3-Dihydroxy-3-methylpentanoate + NADP+ ⇌ (R)-3-Hydroxy-3-methyl-2-oxopentanoate + H+ + NADPH in the cytosol. (R)-2,3-Dihydroxy-3-methylpentanoate:NADP+ oxidoreductase (EC 1.1.1.86), encoded by Flavobacterium_cheniae_CGMCC_16844__.RAST.CDS.2517.
- (S)-2-Aceto-2-hydroxybutanoate ⇌ (R)-3-Hydroxy-3-methyl-2-oxopentanoate in the cytosol. (S)-2-Aceto-2-hydroxybutanoate isomerase (EC 1.1.1.86, 5.4.99.3), encoded by Flavobacterium_cheniae_CGMCC_16844__.RAST.CDS.2517.
- 2-methylbutanoyl-CoA(4-) + dihydrolipoamide ⇌ S-(2-Methylbutanoyl)-dihydrolipoamide + CoA in the cytosol. (S)-2-methylbutanoyl-CoA:enzyme N6-(dihydrolipoyl)lysine S-(2-methylbutanoyl)transferase (EC 2.3.1.168), encoded by Flavobacterium_cheniae_CGMCC_16844__.RAST.CDS.1866.
- dihydrolipoamide + Isovaleryl-CoA ⇌ S-(2-Methylbutanoyl)-dihydrolipoamide + CoA in the cytosol. 3-methylbutanoyl-CoA:enzyme N6-(dihydrolipoyl)lysine (EC 2.3.1.168), encoded by Flavobacterium_cheniae_CGMCC_16844__.RAST.CDS.1866.
- 2-Methyl-1-hydroxybutyl-TPP + lipoamide ⇌ S-(2-Methylbutanoyl)-dihydrolipoamide + Thiamine diphosphate in the cytosol. LPAMMBT2 (EC 1.2.4.4), encoded by (Flavobacterium_cheniae_CGMCC_16844__.RAST.CDS.401 or Flavobacterium_cheniae_CGMCC_16844__.RAST.CDS.45) and (Flavobacterium_cheniae_CGMCC_16844__.RAST.CDS.45 or Flavobacterium_cheniae_CGMCC_16844__.RAST.CDS.401).
- 3-methyl-2-oxobutanoate + H+ + Thiamine diphosphate → 2-Methyl-1-hydroxypropyl-TPP + CO2 in the cytosol. Branched-chain alpha-keto acid dehydrogenase, E1 component, beta subunit (EC 1.2.4.4), encoded by (Flavobacterium_cheniae_CGMCC_16844__.RAST.CDS.401 or Flavobacterium_cheniae_CGMCC_16844__.RAST.CDS.45) and (Flavobacterium_cheniae_CGMCC_16844__.RAST.CDS.401 or Flavobacterium_cheniae_CGMCC_16844__.RAST.CDS.45).
- 2-Methyl-1-hydroxypropyl-TPP + lipoamide ⇌ S-(2-Methylpropanoyl)-dihydrolipoamide + Thiamine diphosphate in the cytosol. LPAMMPT (EC 1.2.4.4), encoded by (Flavobacterium_cheniae_CGMCC_16844__.RAST.CDS.45 or Flavobacterium_cheniae_CGMCC_16844__.RAST.CDS.401) and (Flavobacterium_cheniae_CGMCC_16844__.RAST.CDS.45 or Flavobacterium_cheniae_CGMCC_16844__.RAST.CDS.401).
- dihydrolipoamide + isobutyryl-CoA(4-) ⇌ S-(2-Methylpropanoyl)-dihydrolipoamide + CoA in the cytosol. 2-methylpropanoyl-coa[c]:enzyme N6-(dihydrolipoyl)lysine (EC 2.3.1.168), encoded by Flavobacterium_cheniae_CGMCC_16844__.RAST.CDS.1866.
- 3-methyl-2-oxopentanoate + H+ + Thiamine diphosphate → 2-Methyl-1-hydroxybutyl-TPP + CO2 in the cytosol. 3 methyl 2 oxopentanoate decarboxylase (EC 1.2.4.4), encoded by (Flavobacterium_cheniae_CGMCC_16844__.RAST.CDS.45 or Flavobacterium_cheniae_CGMCC_16844__.RAST.CDS.401) and (Flavobacterium_cheniae_CGMCC_16844__.RAST.CDS.401 or Flavobacterium_cheniae_CGMCC_16844__.RAST.CDS.45).
- 4-methyl-2-oxopentanoate + H+ + Thiamine diphosphate → 3-Methyl-1-hydroxybutyl-TPP + CO2 in the cytosol. 4-methyl-2-oxopentanoate decarboxylase (EC 1.2.4.4), encoded by (Flavobacterium_cheniae_CGMCC_16844__.RAST.CDS.401 or Flavobacterium_cheniae_CGMCC_16844__.RAST.CDS.45) and (Flavobacterium_cheniae_CGMCC_16844__.RAST.CDS.45 or Flavobacterium_cheniae_CGMCC_16844__.RAST.CDS.401).
- 3-Methyl-1-hydroxybutyl-TPP + lipoamide ⇌ S-(3-Methylbutanoyl)-dihydrolipoamide + Thiamine diphosphate in the cytosol. LPAMMBT (EC 1.2.4.4), encoded by (Flavobacterium_cheniae_CGMCC_16844__.RAST.CDS.401 or Flavobacterium_cheniae_CGMCC_16844__.RAST.CDS.45) and (Flavobacterium_cheniae_CGMCC_16844__.RAST.CDS.45 or Flavobacterium_cheniae_CGMCC_16844__.RAST.CDS.401).
- 2-Oxobutanoate + Hydroxy ethyl Thiamin diphosphate ⇌ (S)-2-Aceto-2-hydroxybutanoate + Thiamine diphosphate in the cytosol. (S)-2-Aceto-2-hydroxybutanoate pyruvate-lyase (carboxylating) (EC 2.2.1.6), encoded by Flavobacterium_cheniae_CGMCC_16844__.RAST.CDS.2518 and Flavobacterium_cheniae_CGMCC_16844__.RAST.CDS.2519.
- H+ + Pyruvate + Thiamine diphosphate → CO2 + Hydroxy ethyl Thiamin diphosphate in the cytosol. pyruvatethiamin diphosphate acetaldehydetransferase (EC 2.2.1.6), encoded by (Flavobacterium_cheniae_CGMCC_16844__.RAST.CDS.2519 and Flavobacterium_cheniae_CGMCC_16844__.RAST.CDS.2518) or (Flavobacterium_cheniae_CGMCC_16844__.RAST.CDS.1664 and Flavobacterium_cheniae_CGMCC_16844__.RAST.CDS.733).
- (S)-2-Acetolactate + Thiamine diphosphate ⇌ Hydroxy ethyl Thiamin diphosphate + Pyruvate in the cytosol. 2-Acetolactate pyruvate-lyase (carboxylating) (EC 2.2.1.6), encoded by Flavobacterium_cheniae_CGMCC_16844__.RAST.CDS.2518 and Flavobacterium_cheniae_CGMCC_16844__.RAST.CDS.2519.
- S-Acetyldihydrolipoamide + Thiamine diphosphate → Hydroxy ethyl Thiamin diphosphate + lipoamide in the cytosol. Lipoamide synthase (EC 1.2.4.1), encoded by Flavobacterium_cheniae_CGMCC_16844__.RAST.CDS.1664 and Flavobacterium_cheniae_CGMCC_16844__.RAST.CDS.733.
- 2 2-methylbutanoyl-CoA(4-) + O2 → 2 2-methylcrotonoyl-CoA(4-) + 2 H2O in the cytosol. (S)-2-methylbutanoyl-CoA:oxygen 2,3-oxidoreductase (EC 1.3.8.1), encoded by Flavobacterium_cheniae_CGMCC_16844__.RAST.CDS.1985 or Flavobacterium_cheniae_CGMCC_16844__.RAST.CDS.2514 or Flavobacterium_cheniae_CGMCC_16844__.RAST.CDS.1077.
- 2 isobutyryl-CoA(4-) + O2 → 2 2-Methylprop-2-enoyl-CoA + 2 H2O in the cytosol. acyl-CoA dehydrogenase (Isobutiryl-CoA) (EC 1.3.8.1), encoded by Flavobacterium_cheniae_CGMCC_16844__.RAST.CDS.2514 or Flavobacterium_cheniae_CGMCC_16844__.RAST.CDS.1985 or Flavobacterium_cheniae_CGMCC_16844__.RAST.CDS.1077.
- (R)-2,3-Dihydroxy-3-methylbutanoate → 3-methyl-2-oxobutanoate + H2O in the cytosol. dihydroxy-acid dehydratase (2,3-dihydroxy-3-methylbutanoate) (EC 4.2.1.9), encoded by Flavobacterium_cheniae_CGMCC_16844__.RAST.CDS.2520.
- H2O + NAD+ + L-valine ⇌ 3-methyl-2-oxobutanoate + H+ + NADH + Ammonium in the cytosol. Valine dehydrogenase (NAD+) (EC 1.4.1.23), encoded by Flavobacterium_cheniae_CGMCC_16844__.RAST.CDS.1155.
- 2-Oxoglutarate + L-valine ⇌ 3-methyl-2-oxobutanoate + L-glutamate in the cytosol. Valine Transaminase (EC 2.6.1.42, 2.6.1.6), encoded by Flavobacterium_cheniae_CGMCC_16844__.RAST.CDS.1234 or Flavobacterium_cheniae_CGMCC_16844__.RAST.CDS.2521.
- 2-Oxoglutarate + L-isoleucine ⇌ 3-methyl-2-oxopentanoate + L-glutamate in the cytosol. Isoleucine Transaminase (EC 2.6.1.42), encoded by Flavobacterium_cheniae_CGMCC_16844__.RAST.CDS.1234 or Flavobacterium_cheniae_CGMCC_16844__.RAST.CDS.2521.
- 2-Oxoglutarate + L-leucine ⇌ 4-methyl-2-oxopentanoate + L-glutamate in the cytosol. Leucine Transaminase (EC 2.6.1.42, 2.6.1.6, 2.6.1.67), encoded by Flavobacterium_cheniae_CGMCC_16844__.RAST.CDS.2521 or Flavobacterium_cheniae_CGMCC_16844__.RAST.CDS.1234.
- (R)-2,3-Dihydroxy-3-methylpentanoate → 3-methyl-2-oxopentanoate + H2O in the cytosol. Dihydroxy-acid dehydratase (2,3-dihydroxy-3-methylpentanoate) (EC 4.2.1.9), encoded by Flavobacterium_cheniae_CGMCC_16844__.RAST.CDS.2520.
- 3-hydroxy-2-methylpropanoate + NAD+ → 2-methyl-3-oxopropanoate + H+ + NADH in the cytosol. 3 hydroxyisobutyrate dehydrogenase (EC 1.1.1.31), encoded by Flavobacterium_cheniae_CGMCC_16844__.RAST.CDS.1075.
- (R)-2,3-Dihydroxy-3-methylbutanoate + NADP+ ⇌ (S)-2-Acetolactate + H+ + NADPH in the cytosol. ketol-acid reductoisomerase (2,3-dihydroxy-3-methylbutanoate) (EC 1.1.1.86), encoded by Flavobacterium_cheniae_CGMCC_16844__.RAST.CDS.2517.
- (S)-2-Acetolactate ⇌ 2-Oxo-3-hydroxyisovalerate in the cytosol. (S)-2-Acetolactate isomerase (EC 5.4.99.3, 1.1.1.86), encoded by Flavobacterium_cheniae_CGMCC_16844__.RAST.CDS.2517.
- (R)-2,3-Dihydroxy-3-methylbutanoate + NADP+ ⇌ 2-Oxo-3-hydroxyisovalerate + H+ + NADPH in the cytosol. ketol-acid reductoisomerase (2,3-dihydroxy-3-methylbutanoate) (EC 1.1.1.86), encoded by Flavobacterium_cheniae_CGMCC_16844__.RAST.CDS.2517.
- H2O + L-leucine + NAD+ → 4-methyl-2-oxopentanoate + H+ + NADH + Ammonium in the cytosol. L-leucine:NAD+ oxidoreductase(deaminating) irreversible, encoded by Flavobacterium_cheniae_CGMCC_16844__.RAST.CDS.1155.
- H2O + L-isoleucine + NAD+ → 3-methyl-2-oxopentanoate + H+ + NADH + Ammonium in the cytosol. ile-L[c]:nad[c]+ oxidoreductase(deaminating) irreversible, encoded by Flavobacterium_cheniae_CGMCC_16844__.RAST.CDS.1155.
- 2-methylacetoacetyl-CoA(4-) + CoA → Acetyl-CoA + Propanoyl-CoA in the cytosol. 2-Methylacetyl-CoA thiolase (EC 2.3.1.16), encoded by Flavobacterium_cheniae_CGMCC_16844__.RAST.CDS.1076.
- 3-methylbut-2-enoyl-CoA(4-) + ATP + Bicarbonate ⇌ trans-3-methylglutaconyl-CoA(5-) + ADP + H+ + phosphate in the cytosol. Methylcrotonyl-CoA carboxylase (EC 6.4.1.4), encoded by Flavobacterium_cheniae_CGMCC_16844__.RAST.CDS.234 and unknown gene.
- Hydroxymethylglutaryl-CoA ⇌ trans-3-methylglutaconyl-CoA(5-) + H2O in the cytosol. (S)-3-Hydroxy-3-methylglutaryl-CoA hydro-lyase (EC 4.2.1.18), encoded by Flavobacterium_cheniae_CGMCC_16844__.RAST.CDS.1800.
- Acetoacetate + Succinyl-CoA → Acetoacetyl-CoA + Succinate in the cytosol. 3-oxoacid CoA-transferase (Succinyl-CoA: acetoacetate) (EC 2.8.3.5), encoded by Flavobacterium_cheniae_CGMCC_16844__.RAST.CDS.1439 or Flavobacterium_cheniae_CGMCC_16844__.RAST.CDS.1440.